(R)-noradrenaline biosynthesis in Acipenser ruthenus

Class: Catecholamine biosynthesis. Proteins placed by automatic annotation (unreviewed entries).

Sub-pathway: (R)-noradrenaline from dopamine
Step 1 of 1: dopamine beta-monooxygenase (EC 1.14.17.1). Genes: EOD39_18761 (A0A444V055), EOD39_17396 (A0A444V3H4)
  dopamine + 2 L-ascorbate + O2 = (R)-noradrenaline + 2 monodehydro-L-ascorbate radical + H2O [RHEA:19117]
